Protein biosynthesis > ribosome biogenesis > large ribosomal subunit (LSU) > LSU proteome > component RPL17
Petunia axillaris, MapMan bin assignment (PLAZA 5.0)

Identifier: 17.1.2.1.17
Parent bin: Protein biosynthesis > ribosome biogenesis > large ribosomal subunit (LSU) > LSU proteome

Genes assigned to this bin (7):
Peaxi162Scf00089g00520, Peaxi162Scf00105g00113, Peaxi162Scf00128g01228, Peaxi162Scf00257g00153, Peaxi162Scf00518g00043, Peaxi162Scf00536g00039, Peaxi162Scf00763g00328
